Organism: Paracoccus denitrificans PD1222, genome GCF_000203895.1 (Alphaproteobacteria); 7 of 11 orthologous groups of one pathway present.

- ThiC, 4-amino-2-methyl-5-hydroxymethylpyrimidine (HMP) synthase ThiC (COG0422; EC 4.1.99.17): PDEN_RS14665 (WP_011749218.1, 599 aa)
- ThiD, Hydroxymethylpyrimidine/phosphomethylpyrimidine kinase (COG0351; EC 2.7.1.49;EC 2.7.4.7): PDEN_RS00215 (WP_041529678.1, 275 aa)
- ThiS, Sulfur carrier protein ThiS (COG2104): PDEN_RS00205 (WP_011746390.1, 65 aa)
- ThiE, Thiamine monophosphate synthase (COG0352; EC 2.5.1.3): PDEN_RS00195 (WP_011746388.1, 198 aa), PDEN_RS18355 (WP_011749933.1, 203 aa)
- ThiG, Thiazole synthase ThiGH, ThiG subunit (COG2022; EC 2.8.1.10): PDEN_RS00200 (WP_011746389.1, 254 aa)
- ThiH, 2-iminoacetate synthase ThiH (COG1060; EC 4.1.99.19): PDEN_RS05525 (WP_011747442.1, 380 aa), PDEN_RS05530 (WP_011747443.1, 418 aa)
- ThiN, Thiamine pyrophosphokinase (COG1564; EC 2.7.6.2): PDEN_RS03010 (WP_041529763.1, 218 aa)
Not found in this genome: ThiI (COG0301), ThiL (COG0611), ThiM (COG2145), ThiR (COG1992)

Pathway or system: Thiamine biosynthesis.
